Organism: Strongylus vulgaris. Proteins placed by automatic annotation (unreviewed entries).

Sub-pathway: L-glutamate 5-semialdehyde from L-glutamate
Step 2 of 2: glutamate-5-semialdehyde dehydrogenase (EC 1.2.1.41); glutamate 5-kinase (EC 2.7.2.11). Genes: SVUK_LOCUS9551 (A0A3P7J2D1)
  L-glutamate 5-semialdehyde + phosphate + NADP(+) = L-glutamyl 5-phosphate + NADPH + H(+) [RHEA:19541]
  L-glutamate + ATP = L-glutamyl 5-phosphate + ADP [RHEA:14877]

Not placed at a step:
Other members. Genes: SVUK_LOCUS6684 (A0A3P7INU2), SVUK_LOCUS11419 (A0A3P7IU02), SVUK_LOCUS11996 (A0A3P7LCX3)

Pathway: L-proline biosynthesis (amino-acid biosynthesis) in Strongylus vulgaris.
